2315729.3 (emmamglass/ProbioticsAndWomensHealth): Glycolysis / Gluconeogenesis
Organism: Paenibacillus ottowii
33 reactions and 70 genes.
The model file names no subsystems; reactions are grouped by the subsystem or pathway that their identifiers have in BiGG, VMH, KEGG or MetaCyc, so a group may be only a fragment of its pathway.
The model names genes by KEGG entries, such as ntr:B0W44_08980. These are probably homologs, not this organism's own genes.

1. ATP:alpha-D-glucose 6-phosphotransferase (rxn38359_c), EC 2.7.1.1, 2.7.1.2
   ALPHA-D-GLUCOSE + ATP <=> 6-O-phosphonato-alpha-D-glucopyranose + ADP + H+  (cytosol)
   Genes: ntr:B0W44_08980 or bfn:OI25_705 or ppm:PPSC2_00900 or rgu:A4W93_04245 or ppoy:RE92_09995 or dtu:Dtur_1680 or kst:KSMBR1_0164 or aon:DEH84_11885

2. Protein-N(pai)-phosphohistidine:sugar N(pai)-phosphotransferase (rxn15363_c), EC 2.7.1.69
   Protein N-pros-phosphohistidine + ALPHA-D-GLUCOSE <=> Protein histidine + 6-O-phosphonato-alpha-D-glucopyranose  (cytosol)
   Genes: bpj:B2904_orf782 or ppq:PPSQR21_001120 or ppm:PPSC2_15645 or ppoy:RE92_18360

3. Protein-N(pai)-phosphohistidine:sugar N(pai)-phosphotransferase (rxn06678_c), EC 2.7.1.69
   Salicin + Protein N-pros-phosphohistidine <=> Salicin-6P + Protein histidine  (cytosol)
   Genes: ppq:PPSQR21_001120

4. Salicin 6-phosphate glucohydrolase (rxn03482_c), EC 3.2.1.86
   Salicin-6P + H2O <=> Saligenin + beta-D-Glucose 6-phosphate  (cytosol)
   Genes: sof:NCTC11214_02786 or ppoy:RE92_17115 or ppoy:RE92_16455 or ppq:PPSQR21_039810 or ppm:PPSC2_11590 or ppoy:RE92_19265 or ppo:PPM_4883

5. Glucokinase (rxn33404_c), EC 2.7.1.1, 2.7.1.2
   beta-D-Glucose + ATP <=> beta-D-Glucose 6-phosphate + ADP + H+  (cytosol)
   Genes: ntr:B0W44_08980 or bfn:OI25_705 or ppm:PPSC2_00900 or rgu:A4W93_04245 or ppoy:RE92_09995 or dtu:Dtur_1680 or kst:KSMBR1_0164 or aon:DEH84_11885

6. Arbutin 6-phosphate glucohydrolase (rxn03481_c), EC 3.2.1.86
   Arbutin-6P + H2O <=> Quinol + beta-D-Glucose 6-phosphate  (cytosol)
   Genes: sof:NCTC11214_02786 or ppoy:RE92_17115 or ppoy:RE92_16455 or ppq:PPSQR21_039810 or ppm:PPSC2_11590 or ppoy:RE92_19265 or ppo:PPM_4883

7. Glucose-6-Phosphate Isomerase (rxn34220_c), EC 5.1.3.15, 5.3.1.9
   D-glucose-6-phosphate <=> beta-D-Glucose 6-phosphate  (cytosol)
   Genes: ppm:PPSC2_06570 or bcw:Q7M_741

8. Glucose-6-Phosphate Isomerase (rxn33486_c), EC 5.3.1.9
   beta-D-Glucose 6-phosphate <=> D-fructose-6-phosphate  (cytosol)
   Genes: ppm:PPSC2_06570 or bcw:Q7M_741

9. Protein-N(pai)-phosphohistidine:sugar N(pai)-phosphotransferase (rxn06860_c), EC 2.7.1.69
   Ursin + Protein N-pros-phosphohistidine <=> Arbutin-6P + Protein histidine  (cytosol)
   Genes: ppq:PPSQR21_001120

10. RXN-6182 (rxn38399_c), EC 5.3.1.9
   6-O-phosphonato-alpha-D-glucopyranose <=> 6-O-phosphonato-beta-D-fructofuranose  (cytosol)
   Genes: ppm:PPSC2_06570 or bcw:Q7M_741

11. D-fructose 1,6-diphosphatase (rxn30665_c), EC 3.1.3.11
   1,6-di-O-phosphonato-beta-D-fructofuranose + H2O <=> Phosphate + 6-O-phosphonato-beta-D-fructofuranose  (cytosol)
   Genes: ppm:PPSC2_11380

12. 6-phosphofructokinase (rxn38004_c), EC 2.7.1.11
   ATP + 6-O-phosphonato-beta-D-fructofuranose <=> ADP + H+ + 1,6-di-O-phosphonato-beta-D-fructofuranose  (cytosol)
   Genes: ppq:PPSQR21_017780

13. 1,6-Diphosphofructose aldolase (rxn38097_c), EC 4.1.2.13
   1,6-di-O-phosphonato-beta-D-fructofuranose <=> Glycerone-phosphate + Glyceraldehyde3-phosphate  (cytosol)
   Genes: ppm:PPSC2_00695

14. Triosephosphate Isomerase (rxn33035_c), EC 5.3.1.1
   Glyceraldehyde3-phosphate <=> Glycerone-phosphate  (cytosol)
   Genes: ppy:PPE_00197

15. 3-phosphoglyceraldehyde dehydrogenase (rxn38113_c), EC 1.2.1.12, 1.2.1.59
   NAD + Phosphate + Glyceraldehyde3-phosphate <=> 1,3-Bisphospho-D-glycerate + NADH + H+  (cytosol)
   Genes: ppq:PPSQR21_001880 or xyk:GT347_12830

16. 3-PGK (rxn38257_c), EC 2.7.2.3
   ATP + 3-Phosphoglycerate <=> ADP + 1,3-Bisphospho-D-glycerate  (cytosol)
   Genes: dsd:GD606_04755 or ppm:PPSC2_00955

17. (S)-Lactate:NAD+ oxidoreductase (rxn34240_c), EC 1.1.1.27
   L-Lactate + NAD <=> NADH + Pyruvate + H+  (cytosol)
   Genes: ppoy:RE92_09445 or ppy:PPE_02467

18. pyruvate dehydrogenase E1 component alpha subunit (rxn31361_c), EC 1.2.4.1, 2.2.1.6, 4.1.1.1
   Pyruvate + TPP + H+ => CO2 + 2-Hydroxyethyl-ThPP  (cytosol)
   Genes: ppq:PPSQR21_014480 or ppm:PPSC2_13545 or ppq:PPSQR21_026920 or ppm:PPSC2_10720 or ppq:PPSQR21_000800 or ppq:PPSQR21_014470

19. 2-(alpha-Hydroxyethyl)thiamine diphosphate:lipoamide (rxn34254_c), EC 1.2.4.1
   Lipoamide + 2-Hydroxyethyl-ThPP <=> TPP + S-Acetyldihydrolipoamide  (cytosol)
   Genes: ppm:PPSC2_13545 or ppq:PPSQR21_026920

20. DIHYDLIPACETRANS-RXN (rxn38077_c), EC 2.3.1.12
   Dihydrolipoamide + Acetyl-CoA <=> CoA + S-Acetyldihydrolipoamide  (cytosol)
   Genes: ppeo:ABE82_14000 or dor:Desor_4331 or hlc:CHINAEXTREME18220

21. pyruvate synthase (rxn35453_c), EC 1.2.7.-, 1.2.7.1
   CoA + Pyruvate + 2 Oxidizedferredoxin <=> CO2 + Acetyl-CoA + H+ + 2 Reducedferredoxin  (cytosol)
   Genes: ppm:PPSC2_14850 or ppm:PPSC2_14855

22. ATP:pyruvate 2-O-phosphotransferase (rxn35242_c), EC 2.7.1.40
   ADP + Phosphoenolpyruvate + H+ <=> ATP + Pyruvate  (cytosol)
   Genes: ppq:PPSQR21_002950 or ppm:PPSC2_08250

23. ALCOHOL-DEHYDROG-RXN (rxn38034_c), EC 1.1.1.1, 1.1.1.71
   Ethanol + NAD <=> Acetaldehyde + NADH + H+  (cytosol)
   Genes: ppq:PPSQR21_002870 or ppoy:RE92_02740 or ppm:PPSC2_15245 or pgm:PGRAT_16040 or gmc:GY4MC1_3092

24. Aldehyde Dehydrogenase, Putative (Aldh) (rxn31362_c), EC 1.2.1.3, 1.2.1.5
   H2O + NAD + Acetaldehyde <=> NADH + Acetate + 2 H+  (cytosol)
   Genes: ppm:PPSC2_00395 or ppq:PPSQR21_037100

25. Acetyl-Coa Synthetase (rxn30338_c), EC 6.2.1.1
   ATP + CoA + Acetate => PPi + AMP + Acetyl-CoA + H+  (cytosol)
   Genes: ppm:PPSC2_11910 or ppm:PPSC2_15605

26. 2-Phospho-D-glycerate 2,3-phosphomutase (rxn35234_c), EC 5.4.2.1, 5.4.2.11, 5.4.2.12
   3-Phosphoglycerate <=> 2-Phospho-D-glycerate  (cytosol)
   Genes: ppq:PPSQR21_049180 or ppm:PPSC2_25135 or ppm:PPSC2_00965 or ppm:PPSC2_14520 or aym:YM304_24670 or ppoy:RE92_11135

27. 14-3-2-protein (rxn37953_c), EC 4.2.1.11
   2-Phospho-D-glycerate <=> H2O + Phosphoenolpyruvate  (cytosol)
   Genes: ppm:PPSC2_00970

28. Gtp:Oxaloacetate Carboxy-Lyase (Adding Gtp;Phosphoenolpyruvate-Forming) (rxn00305_c), EC 4.1.1.32
   Oxaloacetate + GTP <=> CO2 + GDP + Phosphoenolpyruvate  (cytosol)
   Genes: tbz:BK011_03200

29. Aldose 1-epimerase (rxn34185_c), EC 5.1.3.3
   D-Glucose <=> beta-D-Glucose  (cytosol)
   Genes: ppoy:RE92_23655 or poc:NCTC13071_00871 or ppo:PPM_4130 or pdn:HMPREF9137_1999

30. Phosphoglucomutase (rxn33867_c), EC 5.4.2.2, 5.4.2.5
   Glucose-1-phosphate <=> D-glucose-6-phosphate  (cytosol)
   Genes: ppq:PPSQR21_046900 or salx:SALLE_v1c03860

31. Ethanol:Cytochrome C Oxidoreductase (rxn03517_c), EC 1.1.2.8
   Pyrroloquinoline-quinone + Ethanol => Acetaldehyde + PQQH2  (cytosol)
   Genes: plut:EI981_12625

32. Itp:Oxaloacetate Carboxy-Lyase (Adding Itp; Phosphoenolpyruvate-Forming) (rxn00519_c), EC 4.1.1.32
   Oxaloacetate + ITP => CO2 + Phosphoenolpyruvate + IDP  (cytosol)
   Genes: tbz:BK011_03200

33. Enzyme N6-(Dihydrolipoyl)Lysine:Nad+ Oxidoreductase; Dihydrolipoyl Dehydrogenase (rxn31329_c), EC 1.8.1.4
   NAD + Dihydrolipoamide-E <=> NADH + H+ + Enzyme N6-(lipoyl)lysine  (cytosol)
   Genes: ppm:PPSC2_13530 or ppq:PPSQR21_029800